Organism: Calidifontibacillus erzurumensis. Proteins placed by automatic annotation (unreviewed entries).

Other members. Genes: resA (HR057_01705, A0A8J8GBF8)

Pathway: cytochrome c assembly (protein modification) in Calidifontibacillus erzurumensis.
